D-galactose degradation I (Leloir pathway) in Fistulifera solaris
Subsystem of phaeogem Fistulifera solaris, a genome-scale metabolic model of Fistulifera solaris. It holds 4 reactions and 22 genes.

1. aldose 1-epimerase
   β-D-galactopyranose ⇌ α-D-galactopyranose  (cytosol)
   Genes: (FisN_10Lh215 and FisN_10Hh215) or (FisN_6Lh169 and FisN_6Hh169) or (FisN_23Lh010 and FisN_23Hh010)

2. galactokinase
   α-D-galactopyranose + ATP ⇌ H+ + α-D-galactose 1-phosphate + ADP  (cytosol)
   Genes: (FisN_3Lh507 and FisN_3Hh507) or (FisN_17Lh241 and FisN_17Hh241)

3. phosphoglucomutase / phosphopentomutase
   α-D-glucopyranose 1-phosphate ⇌ D-glucopyranose 6-phosphate  (cytosol)
   Genes: (FisN_21Lh270 and FisN_21Hh270) or (FisN_17Lh227 and FisN_17Hh227) or (FisN_8Lh190 and FisN_8Hh190) or (FisN_24Hh151 and FisN_24Lh151) or (FisN_21Hh099 and FisN_21Lh099)

4. UDP-glucose 4-epimerase
   UDP-α-D-glucose ⇌ UDP-α-D-galactose  (cytosol)
   Genes: (FisN_10Hh295 and FisN_10Lh295) or (FisN_6Lh169 and FisN_6Hh169)

Genes: FisN_10Lh215, FisN_10Hh215, FisN_6Lh169, FisN_6Hh169, FisN_23Lh010, FisN_23Hh010, FisN_3Lh507, FisN_3Hh507, FisN_17Lh241, FisN_17Hh241, FisN_21Lh270, FisN_21Hh270, FisN_17Lh227, FisN_17Hh227, FisN_8Lh190, FisN_8Hh190, FisN_24Hh151, FisN_24Lh151, FisN_21Hh099, FisN_21Lh099, FisN_10Hh295, FisN_10Lh295